Glycolysis in Haliaeetus albicilla

Class: Carbohydrate degradation. Proteins placed by automatic annotation (unreviewed entries).

Sub-pathway: D-glyceraldehyde 3-phosphate and glycerone phosphate from D-glucose
Step 1 of 4: hexokinase (EC 2.7.1.1); glucokinase (EC 2.7.1.2). Genes: Hk1_0 (HALALB_R00641, A0A7K7NFS7), Hk1_1 (HALALB_R00657, A0A7K7NG09), Hk2_1 (HALALB_R11208, A0A7K7NJR6)
  D-glucose + ATP = D-glucose 6-phosphate + ADP + H(+) [RHEA:17825]
  a D-hexose + ATP = a D-hexose 6-phosphate + ADP + H(+) [RHEA:22740]
  D-fructose + ATP = D-fructose 6-phosphate + ADP + H(+) [RHEA:16125]
Step 1 of 4: hexokinase (EC 2.7.1.1); glucokinase (EC 2.7.1.2); mannokinase (EC 2.7.1.7). Genes: Hk2_0 (HALALB_R02181, A0A7K7N8L4), Gck (HALALB_R11224, A0A7K7NJX5)
  D-glucose + ATP = D-glucose 6-phosphate + ADP + H(+) [RHEA:17825]
  a D-hexose + ATP = a D-hexose 6-phosphate + ADP + H(+) [RHEA:22740]
  D-fructose + ATP = D-fructose 6-phosphate + ADP + H(+) [RHEA:16125]
  D-mannose + ATP = D-mannose 6-phosphate + ADP + H(+) [RHEA:11028]
Step 2 of 4: glucose-6-phosphate isomerase (EC 5.3.1.9). Genes: Gpi (HALALB_R00627, A0A7K7MXR4)
  alpha-D-glucose 6-phosphate = beta-D-fructose 6-phosphate [RHEA:11816]
Step 3 of 4: 6-phosphofructokinase (EC 2.7.1.11). Genes: Pfkp (HALALB_R01539, A0A7K7N0S0), Pfkl (HALALB_R05284, A0A7K7NI64), Pfkm (HALALB_R10674, A0A7K7NUR0)
  beta-D-fructose 6-phosphate + ATP = beta-D-fructose 1,6-bisphosphate + ADP + H(+) [RHEA:16109]
Step 4 of 4: fructose-bisphosphate aldolase (EC 4.1.2.13). Genes: Aldob (HALALB_R15472, A0A091P925), Aldoc (HALALB_R06376, A0A7K7N042), Aldoa (HALALB_R10568, A0A7K7NZE2)
  beta-D-fructose 1,6-bisphosphate = D-glyceraldehyde 3-phosphate + dihydroxyacetone phosphate [RHEA:14729]

Sub-pathway: D-glyceraldehyde 3-phosphate from glycerone phosphate
Step 1 of 1: triose-phosphate isomerase (EC 5.3.1.1); methylglyoxal synthase (EC 4.2.3.3). Genes: Tpi1 (HALALB_R00178, A0A7K7NJ42)
  D-glyceraldehyde 3-phosphate = dihydroxyacetone phosphate [RHEA:18585]
  dihydroxyacetone phosphate = methylglyoxal + phosphate [RHEA:17937]

Sub-pathway: pyruvate from D-glyceraldehyde 3-phosphate
Step 1 of 5: glyceraldehyde-3-phosphate dehydrogenase (phosphorylating) (EC 1.2.1.12); glyceraldehyde-3-phosphate dehydrogenase (NAD(P)(+)) (phosphorylating) (EC 1.2.1.59). Genes: Gapdh (HALALB_R00204, A0A091PJP2)
  D-glyceraldehyde 3-phosphate + phosphate + NAD(+) = (2R)-3-phospho-glyceroyl phosphate + NADH + H(+) [RHEA:10300]
  S-nitroso-L-cysteinyl-[GAPDH] + L-cysteinyl-[protein] = L-cysteinyl-[GAPDH] + S-nitroso-L-cysteinyl-[protein] [RHEA:66684]
Step 2 of 5: phosphoglycerate kinase (EC 2.7.2.3). Genes: Pgk (HALALB_R05478, A0A7K7N8Y0)
  (2R)-3-phosphoglycerate + ATP = (2R)-3-phospho-glyceroyl phosphate + ADP [RHEA:14801]
Step 4 of 5: phosphopyruvate hydratase (EC 4.2.1.11). Genes: Eno4 (HALALB_R03114, A0A7K7MUQ1), Eno1 (HALALB_R13263, A0A7K7N992), Eno3 (HALALB_R07545, A0A7K7NZF5)
  (2R)-2-phosphoglycerate = phosphoenolpyruvate + H2O [RHEA:10164]
Step 5 of 5: pyruvate kinase (EC 2.7.1.40). Genes: Pkm (HALALB_R10168, A0A7K7NQD9)
  pyruvate + ATP = phosphoenolpyruvate + ADP + H(+) [RHEA:18157]

Not placed at a step:
Other members. Genes: Eno2 (HALALB_R00179, A0A7K7NJ46)
